# Protein processing in endoplasmic reticulum - Bacterioplanoides sp. SCSIO 12839
KEGG pathway bacz04141
Organism: Bacterioplanoides sp. SCSIO 12839 (Prokaryotes > Bacteria > other Gammaproteobacteria > Bacterioplanoides)
Projected from a reference pathway through KEGG orthologs, so not all of it need apply to this organism.
Only part of this genome's gene assignments is listed here.
Class: Genetic Information Processing > Folding, sorting and degradation

The endoplasmic reticulum (ER) is a subcellular organelle where proteins are folded with the help of lumenal chaperones. Newly synthesized peptides enter the ER via the sec61 pore and are glycosylated. Correctly folded proteins are packaged into transport vesicles that shuttle them to the Golgi complex. Misfolded proteins are retained within the ER lumen in complex with molecular chaperones. Proteins that are terminally misfolded bind to BiP and are directed toward degradation through the proteasome in a process called ER-associated degradation (ERAD). Accumulation of misfolded proteins in the ER causes ER stress and activates a signaling pathway called the unfolded protein response (UPR). In certain severe situations, however, the protective mechanisms activated by the UPR are not sufficient to restore normal ER function and cells die by apoptosis.

[Genes]
- htpG (KFF03_11495): molecular chaperone HtpG [K04079]
